MapMan bin: Cell cycle organisation > germline development > embryogenesis > E3 ubiquitin protein ligase (RHF)
Species: Acer truncatum
Database: MapMan bin assignment (PLAZA 5.0)
Identifier: 13.7.4.4
Parent bin: Cell cycle organisation > germline development > embryogenesis

Genes assigned to this bin (3):
- Atru.chr3.3064
- Atru.chr4.2531
- Atru.chr8.1295
